Organism: Candidatus Fukatsuia symbiotica 5D, genome GCF_003122425.1 (Gammaproteobacteria); 5 of 11 orthologous groups of one pathway present.

- ThiS, Sulfur carrier protein ThiS (COG2104): CCS41_RS10450 (WP_072550078.1, 66 aa)
- ThiE, Thiamine monophosphate synthase (COG0352; EC 2.5.1.3): CCS41_RS10440 (WP_072550076.1, 213 aa)
  (1) 2-[(2R,5Z)-2-carboxy-4-methylthiazol-5(2H)-ylidene]ethyl phosphate + 4-amino-2-methyl-5-(diphosphooxymethyl)pyrimidine + 2 H(+) = thiamine phosphate + CO2 + diphosphate. (2) 2-(2-carboxy-4-methylthiazol-5-yl)ethyl phosphate + 4-amino-2-methyl-5-(diphosphooxymethyl)pyrimidine + 2 H(+) = thiamine phosphate + CO2 + diphosphate. (3) 4-methyl-5-(2-phosphooxyethyl)-thiazole + 4-amino-2-methyl-5-(diphosphooxymethyl)pyrimidine + H(+) = thiamine phosphate + diphosphate
- ThiG, Thiazole synthase ThiGH, ThiG subunit (COG2022; EC 2.8.1.10): CCS41_RS10455 (WP_072550079.1, 267 aa)
  [ThiS sulfur-carrier protein]-C-terminal-Gly-aminoethanethioate + 2-iminoacetate + 1-deoxy-D-xylulose 5-phosphate = [ThiS sulfur-carrier protein]-C-terminal Gly-Gly + 2-[(2R,5Z)-2-carboxy-4-methylthiazol-5(2H)-ylidene]ethyl phosphate + 2 H2O + H(+)
- ThiH, 2-iminoacetate synthase ThiH (COG1060; EC 4.1.99.19): CCS41_RS10460 (WP_072550080.1, 363 aa)
  L-tyrosine + S-adenosyl-L-methionine + NADPH = 2-iminoacetate + 4-methylphenol + 5'-deoxyadenosine + L-methionine + NADP(+)
- ThiL, Thiamine monophosphate kinase (COG0611; EC 2.7.4.16): CCS41_RS13285 (WP_072550456.1, 335 aa)
  thiamine phosphate + ATP = thiamine diphosphate + ADP
Not found in this genome: ThiC (COG0422), ThiD (COG0351), ThiI (COG0301), ThiM (COG2145), ThiN (COG1564), ThiR (COG1992)

Pathway or system: Thiamine biosynthesis.
